Fatty Acid Degradation in Desulfotomaculum geothermicum DSM 3669
Subsystem of EMBL GEMs Desulfotomaculum geothermicum DSM 3669, a genome-scale metabolic model of Desulfotomaculum geothermicum DSM 3669. It holds 3 reactions and 7 genes.
The model file names no subsystems; reactions are grouped by the subsystem or pathway that their identifiers have in BiGG, VMH, KEGG or MetaCyc, so a group may be only a fragment of its pathway.

- Crotonoyl-CoA + H+ + NADH → Butanoyl-CoA + NAD+ in the cytosol. Acyl-CoA dehydrogenase (butanoyl-CoA) (EC 1.3.99.2), encoded by WP_092482554.1 or WP_092482560.1 or WP_092482979.1 or WP_092484147.1.
- H+ + Trans-Hex-2-enoyl-CoA + NADH → Hexanoyl-CoA (n-C6:0CoA) + NAD+ in the cytosol. Acyl-CoA dehydrogenase (hexanoyl-CoA) (EC 1.3.1.44), encoded by WP_092482560.1 or WP_092484147.1.
- ATP + CoA + Tetradecanoate (n-C14:0) → AMP + Diphosphate + Tetradecanoyl-CoA (n-C14:0CoA) in the cytosol. Fatty acid  CoA ligase  tetradecanoate, encoded by WP_092481429.1 or WP_092482556.1 or WP_092485840.1.